Vitamins and Cofactor Biosynthesis in Thermovirga lienii DSM 17291
Subsystem of EMBL GEMs Thermovirga lienii DSM 17291, a genome-scale metabolic model of Thermovirga lienii DSM 17291. It holds 6 reactions and 4 genes.
The model file names no subsystems; reactions are grouped by the subsystem or pathway that their identifiers have in BiGG, VMH, KEGG or MetaCyc, so a group may be only a fragment of its pathway.

reaction | equation | compartment | EC | gene rule | PMID
ACPS: Acyl Carrier Protein Synthase | CoA + H2O → 2 H+ + Pantetheine 4'-phosphate + Adenosine 3',5'-bisphosphate | cytosol | 3.6.1.- | WP_014162908.1 | -
HMPK2: Hydroxymethylpyrimidine kinase (CTP) | 4-Amino-5-hydroxymethyl-2-methylpyrimidine + CTP → 4-Amino-2-methyl-5-phosphomethylpyrimidine + CDP + H+ | cytosol | - | WP_014162344.1 | -
HMPK3: Hydroxymethylpyrimidine kinase (UTP) | 4-Amino-5-hydroxymethyl-2-methylpyrimidine + UTP → 4-Amino-2-methyl-5-phosphomethylpyrimidine + H+ + UDP | cytosol | - | WP_014162344.1 | -
HMPK4: Hydroxymethylpyrimidine kinase (GTP) | 4-Amino-5-hydroxymethyl-2-methylpyrimidine + GTP → 4-Amino-2-methyl-5-phosphomethylpyrimidine + GDP + H+ | cytosol | - | WP_014162344.1 | -
MECDPDH4: 2C-methyl-D-erythritol 2,4 cyclodiphosphate dehydratase | 2-C-methyl-D-erythritol 2,4-cyclodiphosphate + H+ + Ferredoxin (reduced form 4:2) → 1-hydroxy-2-methyl-2-(E)-butenyl 4-diphosphate + H2O + Ferredoxin (oxidized form 4:2) | cytosol | - | WP_014163198.1 | -
PPNCL: Phosphopantothenate-cysteine ligase | D-4'-Phosphopantothenate + CTP + L-Cysteine → N-((R)-4-Phosphopantothenoyl)-L-cysteine + CDP + H+ + Phosphate | cytosol | 6.3.2.5 | WP_014163273.1 | -